One subsystem of AGORA2 Roseburia intestinalis ERR2230070, a genome-scale metabolic model of Roseburia intestinalis ERR2230070, version 2.01: 10 reactions and 11 genes.

- ATP + 5-Phospho-alpha-D-ribose 1-diphosphate -> Diphosphate + 1-(5-Phosphoribosyl)-ATP in the cytosol. ATP phosphoribosyltransferase (EC 2.4.2.17), encoded by ERR2230070.contigs.RAST.CDS.3364 or (unknown gene and ERR2230070.contigs.RAST.CDS.3365).
- H2O + 1-(5-Phosphoribosyl)-ATP -> H+ + Diphosphate + 1-(5-Phosphoribosyl)-AMP in the cytosol. phosphoribosyl-ATP pyrophosphatase (EC 3.6.1.31), encoded by ERR2230070.contigs.RAST.CDS.3361 and ERR2230070.contigs.RAST.CDS.3361.
- H2O + 1-(5-Phosphoribosyl)-AMP -> 1-(5-Phosphoribosyl)-5-[(5-phosphoribosylamino)methylideneamino]imidazole-4-carboxamide in the cytosol. phosphoribosyl-AMP cyclohydrolase (EC 3.5.4.19), encoded by ERR2230070.contigs.RAST.CDS.3361 and ERR2230070.contigs.RAST.CDS.3361.
- 1-(5-Phosphoribosyl)-5-[(5-phosphoribosylamino)methylideneamino]imidazole-4-carboxamide <-> 5-[(5-phospho-1-deoxyribulos-1-ylamino)methylideneamino]-1-(5-phosphoribosyl)imidazole-4-carboxamide in the cytosol. 1-(5-phosphoribosyl)-5-[(5-phosphoribosylamino)methylideneamino)imidazole-4-carboxamide isomerase (EC 5.3.1.16), encoded by ERR2230070.contigs.RAST.CDS.1735.
- L-glutamine + 5-[(5-phospho-1-deoxyribulos-1-ylamino)methylideneamino]-1-(5-phosphoribosyl)imidazole-4-carboxamide -> 5-Amino-1-(5-Phospho-D-ribosyl)imidazole-4-carboxamide + D-erythro-1-(Imidazol-4-yl)glycerol 3-phosphate + L-glutamate + H+ in the cytosol. Imidazole-glycerol-3-phosphate synthase (EC 2.4.2.-), encoded by ERR2230070.contigs.RAST.CDS.2576 and ERR2230070.contigs.RAST.CDS.2577.
- D-erythro-1-(Imidazol-4-yl)glycerol 3-phosphate -> H2O + 3-(Imidazol-4-yl)-2-oxopropyl phosphate in the cytosol. imidazoleglycerol-phosphate dehydratase (EC 4.2.1.19), encoded by ERR2230070.contigs.RAST.CDS.3362.
- 2-Oxoglutarate + L-Histidinol phosphate <-> L-glutamate + 3-(Imidazol-4-yl)-2-oxopropyl phosphate in the cytosol. Histidinol-phosphate aminotransferase (EC 2.6.1.9), encoded by (ERR2230070.contigs.RAST.CDS.1404 or ERR2230070.contigs.RAST.CDS.2340) and unknown gene.
- H2O + L-Histidinol phosphate -> L-Histidinol + phosphate in the cytosol. histidinol-phosphatase (EC 3.1.3.15), encoded by ERR2230070.contigs.RAST.CDS.1542.
- L-Histidinol + NAD+ <-> H+ + L-Histidinal + NADH in the cytosol. L-histidinol:NAD+ oxidoreductase, encoded by ERR2230070.contigs.RAST.CDS.3363.
- H2O + L-Histidinal + NAD+ -> 2 H+ + L-histidine + NADH in the cytosol. L-histidinal:NAD+ oxidoreductase, encoded by ERR2230070.contigs.RAST.CDS.3363.

Subsystem: Histidine metabolism